Oxidative Phosphorylation in Niabella aurantiaca DSM 17617
Subsystem of EMBL GEMs Niabella aurantiaca DSM 17617, a genome-scale metabolic model of Niabella aurantiaca DSM 17617. It holds 13 reactions and 17 genes.
The model file names no subsystems; reactions are grouped by the subsystem or pathway that their identifiers have in BiGG, VMH, KEGG or MetaCyc, so a group may be only a fragment of its pathway.

1. Cytochrome c oxidase, synechocystis (2 protons)
   4 H+ [cytosol] + 0.5 O2 [periplasm] + 2 Ferrocytochrome c6 [periplasm] → 2 H+ [periplasm] + H2O [periplasm] + 2 Ferricytochrome c6 [periplasm]

2. Glucose dehydrogenase (ubiquinone-8 as acceptor) (periplasm)
   Ubiquinone-8 [cytosol] + D-Glucose [periplasm] + H2O [periplasm] → Ubiquinol-8 [cytosol] + D-Gluconate [periplasm] + H+ [periplasm]
   Genes: WP_026309619.1

3. L-Lactate dehydrogenase (ubiquinone), EC 1.1.2.3
   L-Lactate + Ubiquinone-8 → Pyruvate + Ubiquinol-8  (cytosol)
   Genes: WP_040680254.1 or (WP_018627344.1 and WP_018630431.1 and WP_026309516.1)

4. L-Lactate dehydrogenase (menaquinone), EC 1.1.2.3
   L-Lactate + Menaquinone 8 → Menaquinol 8 + Pyruvate  (cytosol)
   Genes: WP_040680254.1 or (WP_018627344.1 and WP_018630431.1 and WP_026309516.1)

5. NADH dehydrogenase (menaquinone-8 & 0 protons)
   H+ + Menaquinone 8 + Nicotinamide adenine dinucleotide - reduced → Menaquinol 8 + Nicotinamide adenine dinucleotide  (cytosol)
   Genes: WP_018630400.1

6. NADH dehydrogenase (ubiquinone-8 )
   H+ + Nicotinamide adenine dinucleotide - reduced + Ubiquinone-8 → Nicotinamide adenine dinucleotide + Ubiquinol-8  (cytosol)
   Genes: WP_018630400.1

7. NADPH Quinone Reductase (Ubiquinone-8)
   H+ + Nicotinamide adenine dinucleotide phosphate - reduced + Ubiquinone-8 → Nicotinamide adenine dinucleotide phosphate + Ubiquinol-8  (cytosol)
   Genes: WP_018629262.1

8. NAD transhydrogenase, EC 1.6.1.3
   Nicotinamide adenine dinucleotide + Nicotinamide adenine dinucleotide phosphate - reduced → Nicotinamide adenine dinucleotide - reduced + Nicotinamide adenine dinucleotide phosphate  (cytosol)
   Genes: WP_018626717.1 and WP_018626718.1 and WP_026309525.1

9. Nitrite Reductase (NADH), EC 1.7.1.4
   5 H+ + 3 Nicotinamide adenine dinucleotide - reduced + Nitrite → 2 H2O + 3 Nicotinamide adenine dinucleotide + Ammonium  (cytosol)
   Genes: WP_018629841.1 and WP_018629842.1

10. QRr
   H+ + Nicotinamide adenine dinucleotide phosphate - reduced + Ubiquinone → Nicotinamide adenine dinucleotide phosphate + Ubiquinol  (cytosol)
   Genes: WP_018629262.1

11. Thioredoxin reductase (NADPH), EC 1.8.1.9
   H+ + Nicotinamide adenine dinucleotide phosphate - reduced + Oxidized thioredoxin → Nicotinamide adenine dinucleotide phosphate + Reduced thioredoxin  (cytosol)
   Genes: WP_018629477.1 or WP_018629505.1 or WP_018629530.1 or WP_018629540.1 or (WP_018626163.1 and WP_018629530.1) or (WP_018629477.1 and WP_018629530.1) or (WP_018629530.1 and WP_018629540.1)

12. NADH dehydrogenase (demethylmenaquinone-8 & 0 protons)
   2-Demethylmenaquinone 8 + H+ + Nicotinamide adenine dinucleotide - reduced → 2-Demethylmenaquinol 8 + Nicotinamide adenine dinucleotide  (cytosol)
   Genes: WP_018630400.1

13. Tetrathionate Dehydrogenase Demethylmenaquinol 8 periplasm
   2-Demethylmenaquinol 8 [cytosol] + Tetrathionate [periplasm] → 2-Demethylmenaquinone 8 [cytosol] + 2 H+ [periplasm] + 2 Thiosulfate [periplasm]